Pathway: beta-Lactam resistance - Erysipelothrix sp. HDW6C
KEGG pathway erd01501
Organism: Erysipelothrix sp. HDW6C (Prokaryotes > Bacteria > other Bacillota > Erysipelothrix)
The steps and any description are KEGG's general ones. This genome's genes are matched to them by orthology.
Class: Human Diseases > Drug resistance: antimicrobial

Interactions and regulation (reference wiring, genes placed by orthology)
  Key: -> activation, -| inhibition, => induced expression, =| repressed expression, --- binding, -+- dissociation, ..> indirect effect, -/- lost interaction, ... state change.
  beta-Lactam antibiotics -| G7062_06660 [mrcA]
  beta-Lactam antibiotics -> G7062_00970 [blaR1]
  G7062_00970 [blaR1] -| G7062_00975 [blaI]

Genes
  G7062_00970: peptidoglycan DD-metalloendopeptidase family protein [K02172]
  G7062_00975: BlaI/MecI/CopY family transcriptional regulator [K02171]
  G7062_06660: penicillin-binding protein [K05366; EC 2.4.99.28, 3.4.16.4]
